Organism: Xenopus tropicalis

Inferred computationally, by protein orthology, from the curated human pathway; names of forms and residue numbers follow that pathway's proteins.

Steps (the source gives no order):

(1) SUMOylation of NOP58 with SUMO2
4 SUMO2:UBE2I + NOP58 → polySUMO2-K467,K497-NOP58 + 4 UBE2I
Compartment: nucleoplasm
Catalysed by: SUMO2:UBE2I, SUMO transferase activity (active unit: UBE2I)
Where:
  SUMO2:UBE2I = complex of SUMO2-C93-UBE2I, Homologues of UBE2I-G93-SUMO2
  SUMO2-C93-UBE2I: with S-(glycyl)-L-cysteine (Cys-Gly) at 93
  Homologues of UBE2I-G93-SUMO2 = any of UBE2I-G93-SUMO2, sumo3(1-93) {S-(glycyl)-L-cysteine (Cys-Gly) at 93}
  UBE2I-G93-SUMO2: with S-(glycyl)-L-cysteine (Cys-Gly) at 93
  polySUMO2-K467,K497-NOP58: with sumoylated lysine at 467, sumoylated lysine at 497
References, PMID: 25114211, 20797632, 25218447, 24782567, 20797634, 21647297

(2) CBX4 (Pc2) SUMOylates HNRNPK with SUMO2
HNRNPK + 2 SUMO2:UBE2I → polySUMO2-K422-HNRNPK + 2 UBE2I
Compartment: nucleoplasm
Catalysed by: PRC1 complex, SUMO transferase activity (active unit: CBX4)
Where:
  polySUMO2-K422-HNRNPK: with sumoylated lysine at 422
  PRC1 complex = complex of RING1,RNF2, PHC1,PHC2,PHC3, BMI1,PCGF2, SCMH1-2, CBX2,CBX4,CBX8
  RING1,RNF2 = any of RING1, RNF2
  PHC1,PHC2,PHC3 = any of PHC1, PHC2, PHC3
  BMI1,PCGF2 = any of BMI1, PCGF2
  CBX2,CBX4,CBX8 = any of CBX2, CBX4, CBX8
References, PMID: 25114211, 22825850, 25218447, 24782567, 23092970, 15161980

Genes (16): bmi1, cbx2, cbx4, cbx8, hnrnpk, nop58, pcgf2, phc1, phc2, phc3, ring1, rnf2, scmh1, sumo2, sumo3, ube2i

Name of the pathway: SUMOylation of RNA binding proteins
Reactome R-XTR-4570464

Part of: SUMO E3 ligases SUMOylate target proteins

References, PMID: 23979992, 15161980